Glycolysis in Enhydrobacter aerosaccus

Class: Carbohydrate degradation. Proteins placed by automatic annotation (unreviewed entries).

Sub-pathway: D-glyceraldehyde 3-phosphate and glycerone phosphate from D-glucose
Step 2 of 4: glucose-6-phosphate isomerase (EC 5.3.1.9). Genes: SAMN02745126_01944 (A0A1T4MT91), pgi (SAMN02745126_05120, A0A1T4SUH4)
  alpha-D-glucose 6-phosphate = beta-D-fructose 6-phosphate [RHEA:11816]

Sub-pathway: D-glyceraldehyde 3-phosphate from glycerone phosphate
Step 1 of 1: triose-phosphate isomerase (EC 5.3.1.1). Genes: tpiA (SAMN02745126_01272, A0A1T4L0A7)
  D-glyceraldehyde 3-phosphate = dihydroxyacetone phosphate [RHEA:18585]

Sub-pathway: pyruvate from D-glyceraldehyde 3-phosphate
Step 2 of 5: phosphoglycerate kinase (EC 2.7.2.3). Genes: pgk (SAMN02745126_04677, A0A1T4SIE8)
  (2R)-3-phosphoglycerate + ATP = (2R)-3-phospho-glyceroyl phosphate + ADP [RHEA:14801]
Step 3 of 5: phosphoglycerate mutase (2,3-diphosphoglycerate-dependent) (EC 5.4.2.11); phosphoglycerate mutase (2,3-diphosphoglycerate-independent) (EC 5.4.2.12). Genes: gpmI (SAMN02745126_02325, A0A1T4NKG3)
  (2R)-2-phosphoglycerate = (2R)-3-phosphoglycerate [RHEA:15901]
Step 4 of 5: phosphopyruvate hydratase (EC 4.2.1.11). Genes: eno (SAMN02745126_01277, A0A1T4L0B6)
  (2R)-2-phosphoglycerate = phosphoenolpyruvate + H2O [RHEA:10164]
Step 5 of 5: pyruvate kinase (EC 2.7.1.40). Genes: SAMN02745126_05837 (A0A1T4T8Q2)
  pyruvate + ATP = phosphoenolpyruvate + ADP + H(+) [RHEA:18157]

Not placed at a step:
Other members. Genes: SAMN02745126_05405 (A0A1T4T0U6)
